Flagellar assembly - Lacticaseibacillus paracasei BL23
KEGG pathway lcb02040
Organism: Lacticaseibacillus paracasei BL23 (Prokaryotes > Bacteria > Bacilli > Lacticaseibacillus)
Projected from a reference pathway through KEGG orthologs, so not all of it need apply to this organism.
Class: Cellular Processes > Cell motility

Genes:
cnb (LCABL_06630): Collagen binding protein [K02424]
rpoD (LCABL_17240): RNA polymerase sigma factor [K03086]
rpoN (LCABL_03900): Sigma 54 transcription factor [K03092]
